Pathway: D-Amino acid metabolism - Paraburkholderia megapolitana
KEGG pathway pmeg00470
Organism: Paraburkholderia megapolitana (Prokaryotes > Bacteria > Betaproteobacteria > Paraburkholderia)
Derived from the reference map by orthology, which does not show that the pathway is active here.
Class: Metabolism > Metabolism of other amino acids

Hydroxyproline degradation, trans-4-hydroxy-L-proline => 2-oxoglutarate (module M00948, complete in this genome):
(1) Hydroxyproline <=> cis-4-Hydroxy-D-proline (R03296, EC 5.1.1.8). Catalysed by 4-hydroxyproline epimerase: FNZ07_01550.
(2) cis-4-Hydroxy-D-proline => 1-Pyrroline-4-hydroxy-2-carboxylate. cis-4-Hydroxy-D-proline + Acceptor <=> 1-Pyrroline-4-hydroxy-2-carboxylate + Reduced acceptor (R11428, EC 1.5.99.-). Catalysed by D-hydroxyproline dehydrogenase subunit beta: FNZ07_01545; D-hydroxyproline dehydrogenase subunit alpha: FNZ07_01535; D-hydroxyproline dehydrogenase subunit gamma: FNZ07_01540.
(3) 1-Pyrroline-4-hydroxy-2-carboxylate => 2,5-Dioxopentanoate. 1-Pyrroline-4-hydroxy-2-carboxylate + H2O <=> 2,5-Dioxopentanoate + Ammonia (R02280, EC 3.5.4.22). Catalysed by 1-pyrroline-4-hydroxy-2-carboxylate deaminase: FNZ07_01555.
(4) 2,5-Dioxopentanoate => 2-Oxoglutarate. 2,5-Dioxopentanoate + NADP+ + H2O <=> 2-Oxoglutarate + NADPH + H+ (R00264, EC 1.2.1.26). Catalysed by 2,5-dioxopentanoate dehydrogenase: FNZ07_07545, FNZ07_27215.

Further reactions:
* L-Arginine <=> D-Arginine (R00567, EC 5.1.1.10). Catalysed by amino-acid racemase: FNZ07_25535.
* L-Alanine <=> D-Alanine (R00401, EC 5.1.1.1). Catalysed by alanine racemase: alr (FNZ07_24825).
* D-Alanine => D-Alanyl-D-alanine. ATP + 2 D-Alanine <=> ADP + Orthophosphate + D-Alanyl-D-alanine (R01150, EC 6.3.2.4). Catalysed by D-alanine-D-alanine ligase: FNZ07_17165, FNZ07_30870.
* L-Glutamine <=> D-Glutamine (R00579, EC 5.1.1.10). Catalysed by amino-acid racemase: FNZ07_25535.
* D-Glutamine => D-Glutamate. D-Glutamine + H2O <=> D-Glutamate + Ammonia (R01579, EC 3.5.1.2). Catalysed by glutaminase: FNZ07_00805.
* D-Glutamate => UDP-N-acetylmuramoyl-L-alanyl-D-glutamate. ATP + UDP-N-acetylmuramoyl-L-alanine + D-Glutamate <=> ADP + Orthophosphate + UDP-N-acetylmuramoyl-L-alanyl-D-glutamate (R02783, EC 6.3.2.9). Catalysed by UDP-N-acetylmuramoylalanine--D-glutamate ligase: FNZ07_30890.
* L-Glutamate <=> D-Glutamate (R00260, EC 5.1.1.3). Catalysed by glutamate racemase: FNZ07_20130.
* L-Serine <=> D-Serine (R00589, EC 5.1.1.10). Catalysed by amino-acid racemase: FNZ07_25535.
* L-Ornithine <=> D-Ornithine (R00672, EC 5.1.1.10). Catalysed by amino-acid racemase: FNZ07_25535.
* D-Phenylalanine => Phenylpyruvate. D-Phenylalanine + H2O + Quinone <=> Phenylpyruvate + Ammonia + Hydroquinone (R01374, EC 1.4.5.1). Catalysed by D-amino-acid dehydrogenase: FNZ07_17680, FNZ07_27870, FNZ07_31545.
* L-Cysteine <=> D-Cysteine (R00903, EC 5.1.1.10). Catalysed by amino-acid racemase: FNZ07_25535.
* L-Proline <=> D-Proline (R01255, EC 5.1.1.4). Catalysed by proline racemase: FNZ07_10015.
* LL-2,6-Diaminoheptanedioate <=> meso-2,6-Diaminoheptanedioate (R02735, EC 5.1.1.7). Catalysed by diaminopimelate epimerase: dapF (FNZ07_14060).
* meso-2,6-Diaminoheptanedioate => L-Lysine. meso-2,6-Diaminoheptanedioate <=> L-Lysine + CO2 (R00451, EC 4.1.1.20). Catalysed by diaminopimelate decarboxylase: lysA (FNZ07_31625).
* L-Lysine <=> D-Lysine (R00460, EC 5.1.1.10). Catalysed by amino-acid racemase: FNZ07_25535.

Compounds on the reference map, across all species:
Pyruvate; L-Glutamate; 2-Oxoglutarate; Oxaloacetate; Glycine; L-Alanine; L-Lysine; L-Aspartate; L-Arginine; L-Glutamine; L-Serine; L-Methionine; L-Ornithine; L-Phenylalanine; Acetaldehyde; L-Cysteine; D-Alanine; Putrescine; L-Histidine; L-Proline; Phenylpyruvate; L-Threonine; D-Glutamate; D-Aspartate; 5-Aminopentanoate; 2,5-Dioxopentanoate; D-Ornithine; N-Acetyl-L-glutamate; LL-2,6-Diaminoheptanedioate; meso-2,6-Diaminoheptanedioate; UDP-N-acetylmuramoyl-L-alanyl-D-glutamate; D-Lysine; D-Serine; D-Proline; D-Arginine; D-Cysteine; D-Glutamine; D-Threonine; D-Methionine; D-Alanyl-D-alanine; 5-Amino-2-oxopentanoic acid; Hydroxyproline; 4-Methylthio-2-oxobutanoic acid; Bacitracin; Cadaverine; D-Lombricine; 5-Oxo-D-proline; D-Phenylalanine; N-Phospho-D-lombricine; 6-Amino-2-oxohexanoate; 2-Amino-4-oxopentanoic acid; cis-4-Hydroxy-D-proline; 1-Pyrroline-2-carboxylate; 5-Guanidino-2-oxopentanoate; 5-D-Glutamyl-D-glutamyl-peptide; (2R,4S)-2,4-Diaminopentanoate; O-D-Alanyl-poly(ribitol phosphate); 1-Pyrroline-4-hydroxy-2-carboxylate; D-Alanyl-alanyl-poly(glycerolphosphate); (2R,5S)-2,5-Diaminohexanoate; N-Acetyl-D-phenylalanine; 2-Amino-5-oxohexanoate; Linatine; 2-Oxo-4-hydroxy-5-aminovalerate; Pyrrole-2-carboxylate; D-Histidine; Staphylopine; (2S)-2-Amino-4-{[(1R)-1-carboxy-2-(1H-imidazol-4-yl)ethyl]amino}butanoate; N-Acetyl-D-glutamate

Modules complete in this genome:
* Hydroxyproline degradation, trans-4-hydroxy-L-proline => 2-oxoglutarate (M00948)

Related pathways:
* Glycolysis / Gluconeogenesis; Citrate cycle (TCA cycle); Alanine, aspartate and glutamate metabolism; Glycine, serine and threonine metabolism; Cysteine and methionine metabolism; Lysine biosynthesis; Lysine degradation; Arginine and proline metabolism; Histidine metabolism; Phenylalanine metabolism; Peptidoglycan biosynthesis; Pyruvate metabolism
